One subsystem of AGORA2 Helicobacter rodentium ATCC 700285, a genome-scale metabolic model of Helicobacter rodentium ATCC 700285, version 2.01: 5 reactions and 6 genes.
Reactions are grouped by the subsystem they have in other AGORA2 strains.

1. 8-amino-7-oxononanoate synthase, EC 2.3.1.47
   L-alanine + H+ + Pimeloyl-CoA <-> 8-Amino-7-oxononanoate + CO2 + CoA  (cytoplasm)
   Genes: BS85_RS0103030

2. adenosylmethionine-8-amino-7-oxononanoate transaminase, EC 2.6.1.62
   8-Amino-7-oxononanoate + S-Adenosyl-L-methionine <-> S-Adenosyl-4-methylthio-2-oxobutanoate + 7,8-Diaminononanoate  (cytoplasm)
   Genes: BS85_RS0109245

3. dethiobiotin synthase, EC 6.3.3.3
   ATP + CO2 + 7,8-Diaminononanoate -> ADP + Dethiobiotin + 3 H+ + phosphate  (cytoplasm)
   Genes: bioD

4. Biotin synthase, EC 2.8.1.6
   S-Adenosyl-L-methionine + Dethiobiotin + Sulfur -> Biotin + 5-Deoxyadenosine + H+ + L-methionine  (cytoplasm)
   Genes: BS85_RS0105325

5. biotin-carboxyl-carrier-protein:carbon-dioxide ligase (ADP-forming)
   Holocarboxylase (biotin covalent bound to Lys residue of apoC) + ATP + Bicarbonate -> ADP + Carboxybiotin-carboxyl-carrier protein + H+ + phosphate  (cytoplasm)
   Genes: unknown gene and BS85_RS0107795 and accB and unknown gene

Subsystem: Biotin metabolism